Biotin biosynthesis in Estrella lausannensis

Class: Cofactor biosynthesis. Proteins placed by automatic annotation (unreviewed entries).

Sub-pathway: 7,8-diaminononanoate from 8-amino-7-oxononanoate (SAM route)
Step 1 of 1: adenosylmethionine--8-amino-7-oxononanoate transaminase (EC 2.6.1.62). Genes: bioA (ELAC_1549, A0A0H5DQQ4)
  (8S)-8-amino-7-oxononanoate + S-adenosyl-L-methionine = S-adenosyl-4-methylsulfanyl-2-oxobutanoate + (7R,8S)-7,8-diammoniononanoate [RHEA:16861]

Sub-pathway: biotin from 7,8-diaminononanoate
Step 1 of 2: dethiobiotin synthase (EC 6.3.3.3). Genes: bioD (ELAC_1550, A0A0H5DRN6)
  (7R,8S)-7,8-diammoniononanoate + CO2 + ATP = (4R,5S)-dethiobiotin + ADP + phosphate + 3 H(+) [RHEA:15805]
  (7R,8S)-8-amino-7-(carboxyamino)nonanoate + ATP = (4R,5S)-dethiobiotin + ADP + phosphate + H(+) [RHEA:63684]
Step 2 of 2: biotin synthase (EC 2.8.1.6). Genes: bioB (ELAC_1552, A0A0H5E6H2)
  (4R,5S)-dethiobiotin + (sulfur carrier)-SH + 2 reduced [2Fe-2S]-[ferredoxin] + 2 S-adenosyl-L-methionine = (sulfur carrier)-H + biotin + 2 5'-deoxyadenosine + 2 L-methionine + 2 oxidized [2Fe-2S]-[ferredoxin] [RHEA:22060]
